Lysine biosynthesis in Corynebacterium diphtheriae NCTC11397

Genome GCF_001457455.1 (Actinomycetota); 10 of 12 orthologous groups present.

- MetL1, Aspartate kinase (COG0527; EC 2.7.2.4): AT687_RS00960 (WP_014318540.1, 421 aa)
- Asd, Aspartate-semialdehyde dehydrogenase (COG0136; EC 1.2.1.11): AT687_RS00965 (WP_014318541.1, 343 aa)
- DapA, 4-hydroxy-tetrahydrodipicolinate synthase (COG0329; EC 4.3.3.7): AT687_RS02170 (WP_014317587.1, 306 aa), AT687_RS07160 (WP_014319144.1, 301 aa), AT687_RS08820 (WP_003852529.1, 276 aa)
- DapB, 4-hydroxy-tetrahydrodipicolinate reductase (COG0289; EC 1.17.1.8): AT687_RS07170 (WP_014310524.1, 248 aa)
- DapD, Tetrahydrodipicolinate N-succinyltransferase (COG2171; EC 2.3.1.117): AT687_RS04290 (WP_014318905.1, 324 aa), AT687_RS04300 (WP_014316612.1, 303 aa)
- AbgB, N-acetyldiaminopimelate deacetylase (COG1473; EC 3.5.1.47): AT687_RS02810 (WP_014318742.1, 396 aa), AT687_RS07575 (WP_014308481.1, 434 aa), AT687_RS11715 (WP_014318589.1, 81 aa)
- DapF, Diaminopimelate epimerase (COG0253; EC 5.1.1.7): AT687_RS07050 (WP_014310516.1, 297 aa)
- LysA, Diaminopimelate decarboxylase (COG0019; EC 4.1.1.20): AT687_RS04605 (WP_014318937.1, 442 aa)
- ARO8, 2-aminoadipate aminotransferase (COG1167; EC 2.6.1.39): AT687_RS00735 (WP_014318504.1, 454 aa), AT687_RS00870 (WP_014318526.1, 419 aa)
- Saccharopine reductase, EC 1.5.1.10 (COG1748): AT687_RS10050 (WP_227917059.1, 369 aa)
Not found in this genome: LysX (COG0189), Lys2b (COG3320)
